Fatty acid beta-oxidation in Natrinema gari JCM 14663

Class: Lipid metabolism. Proteins placed by automatic annotation (unreviewed entries).

Other members. Genes: C486_20284 (L9YNF9), C486_06763 (L9Z4M7)
